Cellular respiration > oxidative phosphorylation > cytochrome c > CCM cytochrome c maturation system (system I) > apocytochrome-heme assembly complex
Helianthus annuus, MapMan bin assignment (PLAZA 5.0)

Identifier: 2.4.4.2.3
Parent bin: Cellular respiration > oxidative phosphorylation > cytochrome c > CCM cytochrome c maturation system (system I)
Child terms with annotated genes: Cellular respiration > oxidative phosphorylation > cytochrome c > CCM cytochrome c maturation system (system I) > apocytochrome-heme assembly complex > component CcmFc (2); Cellular respiration > oxidative phosphorylation > cytochrome c > CCM cytochrome c maturation system (system I) > apocytochrome-heme assembly complex > component CcmFn (12); Cellular respiration > oxidative phosphorylation > cytochrome c > CCM cytochrome c maturation system (system I) > apocytochrome-heme assembly complex > component CcmH (3)

Cellular respiration > oxidative phosphorylation > cytochrome c > CCM cytochrome c maturation system (system I) > apocytochrome-heme assembly complex > component CcmFc (2):
- HanXRQChr11g0335431
- HanXRQChr00c0055g0571401

Cellular respiration > oxidative phosphorylation > cytochrome c > CCM cytochrome c maturation system (system I) > apocytochrome-heme assembly complex > component CcmFn (12):
HanXRQChr01g0003471 HanXRQChr01g0013391 HanXRQChr01g0029691 HanXRQChr04g0109071 HanXRQChr08g0236011 HanXRQChr09g0246391 HanXRQChr11g0334171 HanXRQChr11g0334181 HanXRQChr14g0434351 HanXRQChr17g0544011 HanXRQChr17g0544021 HanXRQMTg0579571

Cellular respiration > oxidative phosphorylation > cytochrome c > CCM cytochrome c maturation system (system I) > apocytochrome-heme assembly complex > component CcmH (3):
- HanXRQChr10g0301331
- HanXRQChr09g0275451
- HanXRQChr05g0136521
